Organism: Burkholderia cenocepacia J2315. Proteins placed by automatic annotation (unreviewed entries).

Member: tRNA (guanine(46)-N(7))-methyltransferase (EC 2.1.1.33). Genes: trmB (BCAL3090, B4ECB1)
  guanosine(46) in tRNA + S-adenosyl-L-methionine = N(7)-methylguanosine(46) in tRNA + S-adenosyl-L-homocysteine [RHEA:42708]

Pathway: N(7)-methylguanine-tRNA biosynthesis (trna modification) in Burkholderia cenocepacia J2315.
